N(7)-methylguanine-tRNA biosynthesis in Candidatus Tachikawaea gelatinosa

Class: tRNA modification. Proteins placed by automatic annotation (unreviewed entries).

Member: tRNA (guanine(46)-N(7))-methyltransferase (EC 2.1.1.33). Genes: yggH (TGUWTKB_4350, A0A090AQP1)
  guanosine(46) in tRNA + S-adenosyl-L-methionine = N(7)-methylguanosine(46) in tRNA + S-adenosyl-L-homocysteine [RHEA:42708]
